Coenzyme F0 biosynthesis in Actinomadura geliboluensis

Class: Cofactor biosynthesis. Proteins placed by automatic annotation (unreviewed entries).

Member: 5-amino-6-(D-ribitylamino)uracil--L-tyrosine 4-hydroxyphenyl transferase (EC 2.5.1.147); 7,8-didemethyl-8-hydroxy-5-deazariboflavin synthase (EC 4.3.1.32). Genes: ETD96_25965 (A0A5S4GN82)
  5-amino-6-(D-ribitylamino)uracil + L-tyrosine + S-adenosyl-L-methionine = 5-amino-5-(4-hydroxybenzyl)-6-(D-ribitylimino)-5,6-dihydrouracil + 2-iminoacetate + 5'-deoxyadenosine + L-methionine + H(+) [RHEA:55200]
  5-amino-5-(4-hydroxybenzyl)-6-(D-ribitylimino)-5,6-dihydrouracil + S-adenosyl-L-methionine = 7,8-didemethyl-8-hydroxy-5-deazariboflavin + 5'-deoxyadenosine + L-methionine + NH4(+) + H(+) [RHEA:55204]
